Protein lipoylation via endogenous pathway in Calycomorphotria hydatis

Class: Protein modification. Proteins placed by automatic annotation (unreviewed entries).

Sub-pathway: protein N(6)-(lipoyl)lysine from octanoyl-[acyl-carrier-protein]
Step 1 of 2: lipoyl(octanoyl) transferase (EC 2.3.1.181). Genes: lipB (V22_17530, A0A517T820)
  octanoyl-[ACP] + L-lysyl-[protein] = N(6)-octanoyl-L-lysyl-[protein] + holo-[ACP] + H(+) [RHEA:17665]
Step 2 of 2: lipoyl synthase (EC 2.8.1.8). Genes: lipA (V22_17540, A0A517T813)
  [[Fe-S] cluster scaffold protein carrying a second [4Fe-4S](2+) cluster] + N(6)-octanoyl-L-lysyl-[protein] + 2 oxidized [2Fe-2S]-[ferredoxin] + 2 S-adenosyl-L-methionine + 4 H(+) = [[Fe-S] cluster scaffold protein] + N(6)-[(R)-dihydrolipoyl]-L-lysyl-[protein] + 4 Fe(3+) + 2 hydrogen sulfide + 2 5'-deoxyadenosine + 2 L-methionine + 2 reduced [2Fe-2S]-[ferredoxin] [RHEA:16585]
